FMN biosynthesis in Luteimonas marina

Class: Cofactor biosynthesis. Proteins placed by automatic annotation (unreviewed entries).

Sub-pathway: FMN from riboflavin (ATP route)
Step 1 of 1: riboflavin kinase (EC 2.7.1.26); FAD synthase (EC 2.7.7.2). Genes: FQY83_09435 (A0A5C5U335)
  riboflavin + ATP = FMN + ADP + H(+) [RHEA:14357]
  FMN + ATP + H(+) = FAD + diphosphate [RHEA:17237]
